One subsystem of 498199.7 (emmamglass/ProbioticsAndWomensHealth), a genome-scale metabolic model of Dietzia cercidiphylli: 6 reactions and 22 genes.
The model file names no subsystems; reactions are grouped by the subsystem or pathway that their identifiers have in BiGG, VMH, KEGG or MetaCyc, so a group may be only a fragment of its pathway.
Gene identifiers with a prefix, such as sld:T261_0279, appear to be sequence matches in KEGG and can belong to other species.

1. Chloroacetaldehyde:NAD+ oxidoreductase, EC 1.2.1.-, 1.2.1.3
   2-Chloroethanal + H2O + NAD ⇌ Chloroacetic acid + NADH + 2 H+  (cytosol)
   Genes: sld:T261_0279 or dpc:A6048_04870 or diz:CT688_14905 or gav:C5O27_07060 or dpc:A6048_12615 or cad:Curi_c27520

2. Reduced Ferredoxin:Acetylene Oxidoreductase (Atp-Hydrolysing), EC 1.18.6.1
   Ethyne + H2O + ATP + H+ + Reducedferredoxin ⇌ Ethylene + ADP + Phosphate + Oxidizedferredoxin  (cytosol)
   Genes: dku:Desku_2205 or geo:Geob_2455

3. cis-3-Chloro-2-propene-1-ol:NAD+ oxidoreductase, EC 1.1.1.1
   cis-3-Chloro-2-propene-1-ol + NAD ⇌ NADH + H+ + cis-3-Chloroallyl aldehyde  (cytosol)
   Genes: msal:DSM43276_04508 or dpc:A6048_01145 or ncl:C5F47_08205 or esi:Exig_1536 or msm:MSMEG_6616 or mthn:4412656_03991 or mhos:CXR34_00700 or rha:RHA1_ro11170 or rpb:RPB_1148 or diz:CT688_01075 or toy:FO059_07865

4. rxn06890, EC 1.2.1.3
   cis-3-Chloroallyl aldehyde + H2O → cis-3-Chloroacrylic acid + 3 H+  (cytosol)
   Genes: sld:T261_0279 or dpc:A6048_04870 or diz:CT688_14905 or gav:C5O27_07060 or dpc:A6048_12615 or cad:Curi_c27520

5. ethylene oxide hydrolase, EC 3.3.2.10
   1,2-Ethanediol → Ethylene oxide + H2O  (cytosol)
   Genes: tbh:Tbon_07320 or masy:DPH57_08340

6. Formaldehyde:formaldehyde oxidoreductase, EC 1.2.98.1, 1.2.99.4
   H2O + 2 Formaldehyde → Formate + H+ + Methanol  (cytosol)
   Genes: dpc:A6048_01130

Genes: sld:T261_0279, dpc:A6048_04870, diz:CT688_14905, gav:C5O27_07060, dpc:A6048_12615, cad:Curi_c27520, dku:Desku_2205, geo:Geob_2455, msal:DSM43276_04508, dpc:A6048_01145, ncl:C5F47_08205, esi:Exig_1536, msm:MSMEG_6616, mthn:4412656_03991, mhos:CXR34_00700, rha:RHA1_ro11170, rpb:RPB_1148, diz:CT688_01075, toy:FO059_07865, tbh:Tbon_07320, masy:DPH57_08340, dpc:A6048_01130

Subsystem: Chloroalkane and chloroalkene degradation